A KEGG organism pathway
Organism: Desulfosarcina variabilis (Prokaryotes > Bacteria > Thermodesulfobacteriota > Desulfosarcina)
Genes are placed on KEGG's reference pathway by orthology. The organism may not use every step.
Only part of this genome's gene assignments is listed here.

## Genes
  Dvar_19430: SecE: predicted preprotein translocase, subunit E [K03073]
  Dvar_01050: OxaA: inner membrane protein [K03217]
  Dvar_59790: type VI secretion system outer membrane lipoprotein [K11906]
  Dvar_59780: ClpV: type VI secretion system ATPase [K11907]

This pathway is Bacterial secretion system - Desulfosarcina variabilis.
KEGG pathway dvr03070
Class: Environmental Information Processing > Membrane transport
